Organism: Streptomyces violaceoruber. Proteins placed by automatic annotation (unreviewed entries).

Sub-pathway: malonyl-CoA from acetyl-CoA
Step 1 of 1: acetyl-CoA carboxytransferase (EC 2.1.3.15). Genes: B1H20_09120 (A0A1V0U8V7)
  N(6)-carboxybiotinyl-L-lysyl-[protein] + acetyl-CoA = N(6)-biotinyl-L-lysyl-[protein] + malonyl-CoA [RHEA:54728]

Pathway: malonyl-CoA biosynthesis (lipid metabolism) in Streptomyces violaceoruber.
